Lipid metabolism > fatty acid metabolism > fatty acid desaturation > first desaturation
Solanum tuberosum, MapMan bin assignment (Mercator4 v7, UniTato)

Identifier: 5.1.7.2
Parent bin: Lipid metabolism > fatty acid metabolism > fatty acid desaturation
Child terms with annotated genes: 5 > 1 > 7 > 2 > 1 (18); 5 > 1 > 7 > 2 > 2 (1); Lipid metabolism > fatty acid metabolism > fatty acid desaturation > first desaturation > trans-delta-3-hexadecenoic acid phosphatidylglycerol desaturase *(FAD4) (2)

5 > 1 > 7 > 2 > 1 (18):
Soltu.DM.01G007630, Soltu.DM.01G007640, Soltu.DM.01G007650, Soltu.DM.01G007660, Soltu.DM.03G011100, Soltu.DM.06G012470, Soltu.DM.06G014400, Soltu.DM.06G015970, Soltu.DM.06G015980, Soltu.DM.06G015990, Soltu.DM.06G016000, Soltu.DM.06G016020, Soltu.DM.06G016030, Soltu.DM.06G016040, Soltu.DM.11G003960, Soltu.DM.11G003990, Soltu.DM.11G004020, Sotub06g018480

5 > 1 > 7 > 2 > 2 (1):
Soltu.DM.03G030790

Lipid metabolism > fatty acid metabolism > fatty acid desaturation > first desaturation > trans-delta-3-hexadecenoic acid phosphatidylglycerol desaturase *(FAD4) (2):
Soltu.DM.01G005520, Soltu.DM.07G026100
